Organism: Sus scrofa
Source: Rat Genome Database Pathway Ontology annotations
Evidence codes: ISO sequence orthology

Genes annotated directly: ISO from SMPDB (14):
GPI, GBE1, HK2, PYGL, GYS2, UGDH, AGL, PGM2L1, GUSB, SI, LOC100521789, MGAM, PGM1, UGP2

Pathway: starch and sucrose metabolic pathway
Those metabolic reactions involved in the synthesis, utilization and/or degradation of starch and sucrose, as depicted in the KEGG diagram. Starch is a polysaccharide produced by all green plants and is an important carbohydrate in the human diet. Sucrose, or the table sugar is a disaccharide of glucose and fructose that is produced by plants and cyanobacteria.
Identifier: PW:0000151
Parent terms: is a carbohydrate metabolic pathway
